CTP biosynthesis via salvage pathway in Flavobacterium petrolei

Class: Pyrimidine metabolism. Proteins placed by automatic annotation (unreviewed entries).

Sub-pathway: CTP from cytidine
Step 1 of 3: uridine/cytidine kinase (EC 2.7.1.48). Genes: DR871_000735 (A0A482TM31)
  cytidine + ATP = CMP + ADP + H(+) [RHEA:24674]
  uridine + ATP = UMP + ADP + H(+) [RHEA:16825]
